# Lipid metabolism > glycerolipid biosynthesis > phosphatidate > plastidial phosphatidate biosynthesis > lysophosphatidate acyltransferase (ATS2)

Organism: Olea europaea
Source: MapMan bin assignment (PLAZA 5.0)

Genes assigned to this bin (1):
- Oeu054273.3

Identifier: 5.2.1.1.3
Parent bin: Lipid metabolism > glycerolipid biosynthesis > phosphatidate > plastidial phosphatidate biosynthesis
